Organism: Gemella haemolysans ATCC 10379. Proteins placed by automatic annotation (unreviewed entries).

Member: acyl phosphate:glycerol-3-phosphate acyltransferase (EC 2.3.1.275). Genes: plsY (GEMHA0001_0040, C5NUD8), plsY (GEMHA0001_0505, C5NYG5)
  an acyl phosphate + sn-glycerol 3-phosphate = a 1-acyl-sn-glycero-3-phosphate + phosphate [RHEA:34075]
Member: phosphate acyltransferase (EC 2.3.1.274). Genes: plsX (GEMHA0001_0342, C5NY07)
  a fatty acyl-[ACP] + phosphate = an acyl phosphate + holo-[ACP] [RHEA:42292]

Pathway: phospholipid metabolism (lipid metabolism) in Gemella haemolysans ATCC 10379.
